Flavobacterium_frigidarium_A4_bc51_testmultiplegenomes (TheMEMOLab/SalmonMicrobialGenomeAtlas_SMGA): Biotin metabolism
Organism: Flavobacterium frigidarium
6 reactions and 7 genes.

1. 8-amino-7-oxononanoate synthase (AOXSr), EC 2.3.1.47
   L-alanine + H+ + Pimeloyl-CoA ⇌ 8-Amino-7-oxononanoate + CO2 + CoA  (cytosol)
   Genes: Flavobacterium_frigidarium_A4_bc51__testmultiplegenomes.RAST.CDS.2228

2. adenosylmethionine-8-amino-7-oxononanoate transaminase (AMAOTr), EC 2.6.1.62
   8-Amino-7-oxononanoate + S-Adenosyl-L-methionine ⇌ S-Adenosyl-4-methylthio-2-oxobutanoate + 7,8-Diaminononanoate  (cytosol)
   Genes: Flavobacterium_frigidarium_A4_bc51__testmultiplegenomes.RAST.CDS.2226

3. dethiobiotin synthase (DBTS), EC 6.3.3.3
   ATP + CO2 + 7,8-Diaminononanoate → ADP + Dethiobiotin + 3 H+ + phosphate  (cytosol)
   Genes: Flavobacterium_frigidarium_A4_bc51__testmultiplegenomes.RAST.CDS.2227

4. biotin-[acetyl-CoA-carboxylase] ligase, irreversible (BACCLi)
   Biotinyl-5-AMP + Diphosphate → ATP + Biotin + H+  (cytosol)
   Genes: Flavobacterium_frigidarium_A4_bc51__testmultiplegenomes.RAST.CDS.122

5. Holocarboxylase Synthestase (Biotin Protein Ligase) (BTNPL)
   Apocarboxylase (Lys residue) + Biotinyl-5-AMP → AMP + Holocarboxylase (biotin covalent bound to Lys residue of apoC) + H+  (cytosol)
   Genes: Flavobacterium_frigidarium_A4_bc51__testmultiplegenomes.RAST.CDS.122

6. biotin-carboxyl-carrier-protein:carbon-dioxide ligase (ADP-forming) (BTNCLi)
   Holocarboxylase (biotin covalent bound to Lys residue of apoC) + ATP + Bicarbonate → ADP + Carboxybiotin-carboxyl-carrier protein + H+ + phosphate  (cytosol)
   Genes: (Flavobacterium_frigidarium_A4_bc51__testmultiplegenomes.RAST.CDS.1453 or Flavobacterium_frigidarium_A4_bc51__testmultiplegenomes.RAST.CDS.2636) and Flavobacterium_frigidarium_A4_bc51__testmultiplegenomes.RAST.CDS.2637